Nicotinate and nicotinamide metabolism - Microbacterium limosum
KEGG pathway mliy00760
Organism: Microbacterium limosum (Prokaryotes > Bacteria > Actinomycetota > Microbacterium)
Genes are placed on KEGG's reference pathway by orthology. The organism may not use every step.
Class: Metabolism > Metabolism of cofactors and vitamins

## NAD biosynthesis, aspartate => quinolinate => NAD (module M00115, complete in this genome)
Step 1: L-Aspartate => Iminoaspartate. L-Aspartate + Oxygen <=> Iminoaspartate + Hydrogen peroxide (R00481, EC 1.4.3.16). Catalysed by L-aspartate oxidase: nadB (RYJ27_03425).
Step 2: Iminoaspartate => Quinolinate. Quinolinate + 2 H2O + Orthophosphate <=> Iminoaspartate + Glycerone phosphate (R04292, EC 2.5.1.72). Catalysed by quinolinate synthase: nadA (RYJ27_03430).
Step 3: Quinolinate => Nicotinate D-ribonucleotide. Nicotinate D-ribonucleotide + Diphosphate + CO2 <=> Quinolinate + 5-Phospho-alpha-D-ribose 1-diphosphate (R03348, EC 2.4.2.19). Catalysed by nicotinate-nucleotide pyrophosphorylase (carboxylating): nadC (RYJ27_03420).
Step 4: Nicotinate D-ribonucleotide <=> Deamino-NAD+. ATP + Nicotinate D-ribonucleotide <=> Diphosphate + Deamino-NAD+ (R03005, EC 2.7.7.18). Catalysed by nicotinate-nucleotide adenylyltransferase: nadD (RYJ27_05335).
Step 5: Deamino-NAD+ => NAD+. ATP + Deamino-NAD+ + L-Glutamine + H2O <=> AMP + Diphosphate + NAD+ + L-Glutamate (R00257, EC 6.3.5.1). Catalysed by NAD+ synthase (glutamine-hydrolysing): RYJ27_02120.

## Further reactions
  Succinate semialdehyde => Succinate. Succinate semialdehyde + NAD+ + H2O <=> Succinate + NADH + H+ (R00713, EC 1.2.1.16). Catalysed by succinate-semialdehyde dehydrogenase / glutarate-semialdehyde dehydrogenase: RYJ27_02865, RYJ27_02870.
  Succinate semialdehyde => Succinate. Succinate semialdehyde + NADP+ + H2O <=> Succinate + NADPH + H+ (R00714, EC 1.2.1.16, 1.2.1.79). Catalysed by succinate-semialdehyde dehydrogenase / glutarate-semialdehyde dehydrogenase: RYJ27_02865, RYJ27_02870.
  Nicotinate D-ribonucleotide <=> Nicotinate. Nicotinate D-ribonucleotide + Diphosphate + ADP + Orthophosphate <=> Nicotinate + 5-Phospho-alpha-D-ribose 1-diphosphate + ATP + H2O + H+ (R01724, EC 6.3.4.21). Catalysed by nicotinate phosphoribosyltransferase: RYJ27_07625.
  Nicotinate D-ribonucleotide => Nicotinate D-ribonucleoside. Nicotinate D-ribonucleotide + H2O <=> Nicotinate D-ribonucleoside + Orthophosphate (R03346, EC 3.1.3.5). Catalysed by 5'-nucleotidase: RYJ27_12630.
  Nicotinate D-ribonucleoside <=> Nicotinate. Nicotinate D-ribonucleoside + Orthophosphate <=> Nicotinate + alpha-D-Ribose 1-phosphate + H+ (R02295, EC 2.4.2.1). Catalysed by purine-nucleoside phosphorylase: RYJ27_09000.
  Deamino-NAD+ => Nicotinate D-ribonucleotide. Deamino-NAD+ + H2O <=> AMP + Nicotinate D-ribonucleotide (R03004, EC 3.6.1.22). Catalysed by NAD+ diphosphatase: nudC (RYJ27_03655).
  Nicotinamide => Nicotinate. Nicotinamide + H2O <=> Nicotinate + Ammonia (R01268, EC 3.5.1.19). Catalysed by nicotinamidase/pyrazinamidase: RYJ27_09320.
  NAD+ => Nicotinamide D-ribonucleotide. NAD+ + H2O <=> AMP + Nicotinamide D-ribonucleotide (R00103, EC 3.6.1.22). Catalysed by NAD+ diphosphatase: nudC.
  Nicotinamide D-ribonucleotide <=> NAD+. ATP + Nicotinamide D-ribonucleotide <=> Diphosphate + NAD+ (R00137, EC 2.7.7.18). Catalysed by nicotinate-nucleotide adenylyltransferase: nadD.
  NAD+ => NADP+. ATP + NAD+ <=> ADP + NADP+ (R00104, EC 2.7.1.23). Catalysed by NAD+ kinase: RYJ27_03960.
  Nicotinamide D-ribonucleotide => Nicotinate D-ribonucleotide. Nicotinamide D-ribonucleotide + H2O <=> Nicotinate D-ribonucleotide + Ammonia (R02322, EC 3.5.1.42). Catalysed by nicotinamide-nucleotide amidase: RYJ27_07805.
  Nicotinamide D-ribonucleotide => Nicotinamide-beta-riboside. Nicotinamide D-ribonucleotide + H2O <=> Nicotinamide-beta-riboside + Orthophosphate (R02323, EC 3.1.3.5). Catalysed by 5'-nucleotidase: RYJ27_12630.
  Nicotinamide-beta-riboside <=> Nicotinamide. Nicotinamide-beta-riboside + Orthophosphate <=> Nicotinamide + alpha-D-Ribose 1-phosphate (R02294, EC 2.4.2.1). Catalysed by purine-nucleoside phosphorylase: RYJ27_09000.

## Modules complete in this genome
  NAD biosynthesis, aspartate => quinolinate => NAD (M00115)
